Detoxification

Organism: Vigna unguiculata
Source: Plant Reactome R-VUN-9613003

Inferred computationally, by protein orthology, from the curated rice pathway; names of forms and residue numbers follow that pathway's proteins.

Parent pathway: Metabolism and regulation
Contains the pathways:
- Reactive oxygen species (ROS) homeostasis

Genes (sub-pathways included) (12): Vigun02g120400.v1.2, Vigun02g179200.v1.2, Vigun03g040400.v1.2, Vigun06g100500.v1.2, Vigun06g107500.v1.2, Vigun07g047400.v1.2, Vigun07g144900.v1.2, Vigun07g185500.v1.2, Vigun09g041500.v1.2, Vigun09g131100.v1.2, Vigun11g134800.v1.2, Vigun11g148500.v1.2
Oryza sativa Japonica Group genes: CPK13, CPK5, RBOHE, RBOHF